Organism: Durio zibethinus
Source: MapMan bin assignment (PLAZA 5.0)

Ent-copalyl diphosphate synthase (3):
Duzib133G0476, Duzib211G0501, Duzib138G1316

Ent-kaurene synthase (1):
Duzib268G1815

Ent-kaurene oxidase (4):
Duzib068G0597, Duzib106G0664, Duzib205G1568, Duzib205G1870

Ent-kaurenoic acid oxidase (1):
Duzib093G0466

20-oxidase (8):
Duzib268G0112, Duzib093G0526, Duzib068G0622, Duzib093G1025, Duzib205G0812, Duzib138G0188, Duzib264G0590, Duzib084G0214

3-oxidase (5):
Duzib187G1495, Duzib187G0376, Duzib150G0773, Duzib235G0493, Duzib192G0310

MapMan bin: Phytohormone action > gibberellin > biosynthesis
Identifier: 11.6.1
Parent bin: Phytohormone action > gibberellin
Child terms with annotated genes: Phytohormone action > gibberellin > biosynthesis > ent-copalyl diphosphate synthase (3); Phytohormone action > gibberellin > biosynthesis > ent-kaurene synthase (1); Phytohormone action > gibberellin > biosynthesis > ent-kaurene oxidase (4); Phytohormone action > gibberellin > biosynthesis > ent-kaurenoic acid oxidase (1); Phytohormone action > gibberellin > biosynthesis > gibberellin 20-oxidase (8); Phytohormone action > gibberellin > biosynthesis > gibberellin 3-oxidase (5)
